EMBL GEMs Gordonia aichiensis NBRC 108223: Transport, Outer Membrane
Organism: Gordonia aichiensis NBRC 108223
7 reactions.
The model file names no subsystems; reactions are grouped by the subsystem or pathway that their identifiers have in BiGG, VMH, KEGG or MetaCyc, so a group may be only a fragment of its pathway.

1. Arsenate transporter (extracellular to periplasm)
   Arsenate [extracellular space] <-> Arsenate [periplasm]

2. Benzyl alcohol transport via diffusion (extraorganism to periplasm)
   Benzyl alcohol [periplasm] <-> Benzyl alcohol [extracellular space]

3. Benzoate transport via diffusion (extracellular to periplasm)
   Benzoate [extracellular space] <-> Benzoate [periplasm]

4. 4-hydroxyphenylacetate transport via diffusion (extracellular to periplasm)
   4-Hydroxyphenylacetate [extracellular space] <-> 4-Hydroxyphenylacetate [periplasm]

5. Protoheme transport irreversible out via diffusion (periplasm to extracellular)
   Protoheme [periplasm] -> Protoheme [extracellular space]

6. P Xylt1
   P-methyltoluene [extracellular space] <-> P-methyltoluene [periplasm]

7. Vanillin transport via diffusion  extracellular to periplasm
   Vanillin [extracellular space] <-> Vanillin [periplasm]